Pathway: Valine, leucine and isoleucine biosynthesis - Candidatus Protofrankia datiscae
KEGG pathway fsy00290
Organism: Candidatus Protofrankia datiscae (Prokaryotes > Bacteria > Actinomycetota > Protofrankia)
Derived from the reference map by orthology, which does not show that the pathway is active here.
Class: Metabolism > Amino acid metabolism

Valine/isoleucine biosynthesis, pyruvate => valine / 2-oxobutanoate => isoleucine (module M00019, complete in this genome):
Step 1: Pyruvate => (S)-2-Acetolactate. (S)-2-Acetolactate + CO2 <=> 2 Pyruvate (R00226, EC 2.2.1.6). Catalysed by acetolactate synthase I/II/III large subunit: FsymDg_3762; acetolactate synthase I/III small subunit: FsymDg_3761.
Step 2: (S)-2-Acetolactate <=> 3-Hydroxy-3-methyl-2-oxobutanoic acid (R05071, EC 1.1.1.86). Catalysed by ketol-acid reductoisomerase: FsymDg_3760.
Step 3: 3-Hydroxy-3-methyl-2-oxobutanoic acid <=> (R)-2,3-Dihydroxy-3-methylbutanoate. (R)-2,3-Dihydroxy-3-methylbutanoate + NADP+ <=> 3-Hydroxy-3-methyl-2-oxobutanoic acid + NADPH + H+ (R04440, EC 1.1.1.86). Catalysed by ketol-acid reductoisomerase: FsymDg_3760.
  Alternative to steps 2-3: (S)-2-Acetolactate => (R)-2,3-Dihydroxy-3-methylbutanoate. (R)-2,3-Dihydroxy-3-methylbutanoate + NADP+ <=> (S)-2-Acetolactate + NADPH + H+ (R04439, EC 1.1.1.86). Catalysed by ketol-acid reductoisomerase: FsymDg_3760.
Step 4: (R)-2,3-Dihydroxy-3-methylbutanoate => 3-Methyl-2-oxobutanoic acid. (R)-2,3-Dihydroxy-3-methylbutanoate <=> 3-Methyl-2-oxobutanoic acid + H2O (R04441, EC 4.2.1.9). Catalysed by dihydroxy-acid dehydratase: FsymDg_4505.
Step 5: 3-Methyl-2-oxobutanoic acid => L-Valine. L-Valine + 2-Oxoglutarate <=> 3-Methyl-2-oxobutanoic acid + L-Glutamate (R01214, EC 2.6.1.42). Catalysed by branched-chain amino acid aminotransferase: FsymDg_3753.
Step 6: New starting compound: 2-Oxobutanoate => (S)-2-Aceto-2-hydroxybutanoate. Pyruvate + 2-Oxobutanoate <=> (S)-2-Aceto-2-hydroxybutanoate + CO2 (R08648, EC 2.2.1.6). Catalysed by acetolactate synthase I/II/III large subunit: FsymDg_3762; acetolactate synthase I/III small subunit: FsymDg_3761.
Step 7: (S)-2-Aceto-2-hydroxybutanoate <=> (R)-3-Hydroxy-3-methyl-2-oxopentanoate (R05069, EC 1.1.1.86). Catalysed by ketol-acid reductoisomerase: FsymDg_3760.
Step 8: (R)-3-Hydroxy-3-methyl-2-oxopentanoate <=> (R)-2,3-Dihydroxy-3-methylpentanoate. (R)-2,3-Dihydroxy-3-methylpentanoate + NADP+ <=> (R)-3-Hydroxy-3-methyl-2-oxopentanoate + NADPH + H+ (R05068, EC 1.1.1.86). Catalysed by ketol-acid reductoisomerase: FsymDg_3760.
Step 9: (R)-2,3-Dihydroxy-3-methylpentanoate => (S)-3-Methyl-2-oxopentanoic acid. (R)-2,3-Dihydroxy-3-methylpentanoate <=> (S)-3-Methyl-2-oxopentanoic acid + H2O (R05070, EC 4.2.1.9). Catalysed by dihydroxy-acid dehydratase: FsymDg_4505.
Step 10: (S)-3-Methyl-2-oxopentanoic acid => L-Isoleucine. L-Isoleucine + 2-Oxoglutarate <=> (S)-3-Methyl-2-oxopentanoic acid + L-Glutamate (R02199, EC 2.6.1.42). Catalysed by branched-chain amino acid aminotransferase: FsymDg_3753.

Leucine biosynthesis, 2-oxoisovalerate => 2-oxoisocaproate (module M00432, complete in this genome):
Step 1: 3-Methyl-2-oxobutanoic acid + Acetyl-CoA => alpha-Isopropylmalate. alpha-Isopropylmalate + CoA <=> Acetyl-CoA + 3-Methyl-2-oxobutanoic acid + H2O (R01213, EC 2.3.3.13). Catalysed by 2-isopropylmalate synthase: FsymDg_3741, FsymDg_3757.
Step 2: alpha-Isopropylmalate <=> (2R,3S)-3-Isopropylmalate. alpha-Isopropylmalate <=> 2-Isopropylmaleate + H2O (R03968, EC 4.2.1.33). Catalysed by 3-isopropylmalate/(R)-2-methylmalate dehydratase large subunit: FsymDg_3707; 3-isopropylmalate/(R)-2-methylmalate dehydratase small subunit: FsymDg_3706. Then: (2R,3S)-3-Isopropylmalate <=> 2-Isopropylmaleate + H2O (R04001, EC 4.2.1.33). Catalysed by 3-isopropylmalate/(R)-2-methylmalate dehydratase large subunit: FsymDg_3707; 3-isopropylmalate/(R)-2-methylmalate dehydratase small subunit: FsymDg_3706.
Step 3: (2R,3S)-3-Isopropylmalate => 4-Methyl-2-oxopentanoate. (2R,3S)-3-Isopropylmalate + NAD+ <=> (2S)-2-Isopropyl-3-oxosuccinate + NADH + H+ (R04426, EC 1.1.1.85). Catalysed by 3-isopropylmalate dehydrogenase: FsymDg_3754. Then: 4-Methyl-2-oxopentanoate + CO2 <=> (2S)-2-Isopropyl-3-oxosuccinate (R01652). Non-enzymatic.

Isoleucine biosynthesis, pyruvate => 2-oxobutanoate (module M00535, partly present):
Step 1: Pyruvate => (R)-2-Methylmalate. Reaction R07399. No gene is listed for this step.
Step 2: (R)-2-Methylmalate => 2-Methylmaleate. (R)-2-Methylmalate <=> 2-Methylmaleate + H2O (R03896, EC 4.2.1.35). Catalysed by 3-isopropylmalate/(R)-2-methylmalate dehydratase large subunit: FsymDg_3707; 3-isopropylmalate/(R)-2-methylmalate dehydratase small subunit: FsymDg_3706.
Step 3: 2-Methylmaleate => D-erythro-3-Methylmalate. 2-Methylmaleate + H2O <=> D-erythro-3-Methylmalate (R03898, EC 4.2.1.35). Catalysed by 3-isopropylmalate/(R)-2-methylmalate dehydratase large subunit: FsymDg_3707; 3-isopropylmalate/(R)-2-methylmalate dehydratase small subunit: FsymDg_3706.
Step 4: D-erythro-3-Methylmalate => 2-Oxobutanoate. 2-Oxobutanoate + CO2 + NADH + H+ <=> D-erythro-3-Methylmalate + NAD+ (R00994, EC 1.1.1.85). Catalysed by 3-isopropylmalate dehydrogenase: FsymDg_3754.

Further reactions:
  L-Threonine => 2-Oxobutanoate. L-Threonine <=> 2-Oxobutanoate + Ammonia (R00996, EC 4.3.1.19). Catalysed by threonine dehydratase: FsymDg_3899.
  3-Methyl-2-oxobutanoic acid <=> L-Valine. L-Valine + Pyruvate <=> 3-Methyl-2-oxobutanoic acid + L-Alanine (R01215, EC 2.6.1.66). Catalysed by alanine-synthesizing transaminase: FsymDg_4467.
  L-Leucine <=> 4-Methyl-2-oxopentanoate. L-Leucine + 2-Oxoglutarate <=> 4-Methyl-2-oxopentanoate + L-Glutamate (R01090, EC 2.6.1.42). Catalysed by branched-chain amino acid aminotransferase: FsymDg_3753.

Modules complete in this genome:
  Valine/isoleucine biosynthesis, pyruvate => valine / 2-oxobutanoate => isoleucine (M00019)
  Isoleucine biosynthesis, threonine => 2-oxobutanoate => isoleucine (M00570)
  Leucine biosynthesis, 2-oxoisovalerate => 2-oxoisocaproate (M00432)
